L-threonine biosynthesis in Pontivivens ytuae

Class: Amino-acid biosynthesis. Proteins placed by automatic annotation (unreviewed entries).

Sub-pathway: L-threonine from L-aspartate
Step 1 of 5: aspartate kinase (EC 2.7.2.4). Genes: I0K15_06235 (A0A7S9LU63)
  L-aspartate + ATP = 4-phospho-L-aspartate + ADP [RHEA:23776]
Step 2 of 5: aspartate-semialdehyde dehydrogenase (EC 1.2.1.11). Genes: asd (I0K15_08020, A0A7S9LUY9)
  L-aspartate 4-semialdehyde + phosphate + NADP(+) = 4-phospho-L-aspartate + NADPH + H(+) [RHEA:24284]
Step 5 of 5: threonine synthase (EC 4.2.3.1). Genes: I0K15_10775 (A0A7S9QBR0)
  O-phospho-L-homoserine + H2O = L-threonine + phosphate [RHEA:10840]

Not placed at a step:
Other members. Genes: I0K15_13935 (A0A7S9LPV0)
